Organism: Lysobacter silvisoli. Proteins placed by automatic annotation (unreviewed entries).

Sub-pathway: cob(II)yrinate a,c-diamide from sirohydrochlorin (anaerobic route)
Step 10 of 10: cobyrinate a,c-diamide synthase (glutamine-hydrolyzing) (EC 6.3.5.11). Genes: cbiA (DX914_11020, A0A371K6I5)
  cob(II)yrinate + 2 L-glutamine + 2 ATP + 2 H2O = cob(II)yrinate a,c diamide + 2 L-glutamate + 2 ADP + 2 phosphate + 2 H(+) [RHEA:26289]

Sub-pathway: adenosylcobalamin from cob(II)yrinate a,c-diamide
Step 2 of 7: corrinoid adenosyltransferase (EC 2.5.1.17). Genes: DX914_11500 (A0A371JYZ2), cobO (DX914_11025, A0A371K6T8)
  2 cob(II)yrinate a,c diamide + reduced [electron-transfer flavoprotein] + 2 ATP = 2 adenosylcob(III)yrinate a,c-diamide + 2 triphosphate + oxidized [electron-transfer flavoprotein] + 3 H(+) [RHEA:11528]
  2 cob(II)alamin + reduced [electron-transfer flavoprotein] + 2 ATP = 2 adenosylcob(III)alamin + 2 triphosphate + oxidized [electron-transfer flavoprotein] + 3 H(+) [RHEA:28671]
Step 5 of 7: adenosylcobinamide-phosphate guanylyltransferase (EC 2.7.7.62); adenosylcobinamide kinase (EC 2.7.1.156). Genes: DX914_11000 (A0A371K6U6)
  adenosylcob(III)inamide phosphate + GTP + H(+) = adenosylcob(III)inamide-GDP + diphosphate [RHEA:22712]
  adenosylcob(III)inamide + ATP = adenosylcob(III)inamide phosphate + ADP + H(+) [RHEA:15769]
  adenosylcob(III)inamide + GTP = adenosylcob(III)inamide phosphate + GDP + H(+) [RHEA:15765]
Step 7 of 7: adenosylcobinamide-GDP ribazoletransferase (EC 2.7.8.26). Genes: cobS (DX914_10985, A0A371K7F2)
  alpha-ribazole + adenosylcob(III)inamide-GDP = adenosylcob(III)alamin + GMP + H(+) [RHEA:16049]
  alpha-ribazole 5'-phosphate + adenosylcob(III)inamide-GDP = adenosylcob(III)alamin 5'-phosphate + GMP + H(+) [RHEA:23560]

Sub-pathway: precorrin-2 from uroporphyrinogen III
Step 1 of 1: uroporphyrinogen-III C-methyltransferase (EC 2.1.1.107); precorrin-2 dehydrogenase (EC 1.3.1.76); sirohydrochlorin ferrochelatase (EC 4.99.1.4). Genes: cobA (DX914_09860, A0A371K626)
  uroporphyrinogen III + 2 S-adenosyl-L-methionine = precorrin-2 + 2 S-adenosyl-L-homocysteine + H(+) [RHEA:32459]
  precorrin-2 + NAD(+) = sirohydrochlorin + NADH + 2 H(+) [RHEA:15613]
  siroheme + 2 H(+) = sirohydrochlorin + Fe(2+) [RHEA:24360]

Not placed at a step:
Member: threonine-phosphate decarboxylase (EC 4.1.1.81). Genes: DX914_11010 (A0A371K6I3)
  O-phospho-L-threonine + H(+) = (R)-1-aminopropan-2-yl phosphate + CO2 [RHEA:11492]
Other members. Genes: cobQ (DX914_11005, A0A371K6S6), cobD (DX914_11015, A0A371K6V7)

Pathway: adenosylcobalamin biosynthesis (cofactor biosynthesis) in Lysobacter silvisoli.
